Target: Ces3b
Organism: Mus musculus (translated from human by orthology)
Evidence: text mining, prediction, high-throughput screens or automatic expansion of pathway diagrams; not curated as such by hand
Identifier: Q8VCU1
Protein name: Carboxylesterase 3B

Text-mined or predicted regulation:
Sp1 induces transcription of Ces3b [GEREDB; PMID 11337511]
Transcription factors without a cited paper, each regulates transcription of Ces3b: Ctcf [ENCODE-proximal, PAZAR, DoRothEA confidence D]; E2f1, Egr1, Ets1, Fos [PAZAR, DoRothEA confidence D]